EMBL GEMs Streptobacillus notomytis KWG2: Cell Envelope Biosynthesis
Organism: Streptobacillus notomytis KWG2
46 reactions and 18 genes.
The model file names no subsystems; reactions are grouped by the subsystem or pathway that their identifiers have in BiGG, VMH, KEGG or MetaCyc, so a group may be only a fragment of its pathway.

reaction | equation | compartment | EC | gene rule | PMID
D-alanine-D-alanine ligase (reversible) | 2 D-Alanine + ATP <-> ADP + D-Alanyl-D-alanine + H+ + Phosphate | cytosol | 6.3.2.4 | WP_066900268.1 | -
UDP-N-acetylmuramoyl-L-alanyl-D-glutamyl-meso-2,6-diaminopimeloyl-D-alanyl-D-alanine synthetase | D-Alanyl-D-alanine + ATP + UDP-N-acetylmuramoyl-L-alanyl-D-gamma-glutamyl-meso-2,6-diaminopimelate -> ADP + H+ + Phosphate + UDP-N-acetylmuramoyl-L-alanyl-D-glutamyl-meso-2,6-diaminopimeloyl-D-alanyl-D-alanine | cytosol | 6.3.2.10 | WP_073507589.1 | -
Phospho-N-acetylmuramoyl-pentapeptide-transferase (meso-2,6-diaminopimelate) | Undecaprenyl phosphate + UDP-N-acetylmuramoyl-L-alanyl-D-glutamyl-meso-2,6-diaminopimeloyl-D-alanyl-D-alanine -> Undecaprenyl-diphospho-N-acetylmuramoyl-L-alanyl-D-glutamyl-meso-2,6-diaminopimeloyl-D-alanyl-D-alanine + UMP | cytosol | 2.7.8.13 | WP_073507588.1 | -
UDP-N-acetylglucosamine-N-acetylmuramyl-(pentapeptide)pyrophosphoryl-undecaprenol N-acetylglucosamine transferase | UDP-N-acetyl-D-glucosamine + Undecaprenyl-diphospho-N-acetylmuramoyl-L-alanyl-D-glutamyl-meso-2,6-diaminopimeloyl-D-alanyl-D-alanine -> H+ + Undecaprenyl-diphospho-N-acetylmuramoyl-(N-acetylglucosamine)-L-ala-D-glu-meso-2,6-diaminopimeloyl-D-ala-D-ala + UDP | cytosol | 2.4.1.227 | WP_073507585.1 | -
Fatty-acid-CoA ligase (tetradecenoate transport via vectoral Co-A coupling) | ATP [cytosol] + CoA [cytosol] + H+ [periplasm] + Tetradecenoate (n-C14:1) [periplasm] -> AMP [cytosol] + H+ [cytosol] + Diphosphate [cytosol] + Tetradecenoyl-CoA (n-C14:1CoA) [cytosol] | several | - | - | -
Fatty-acid-CoA thioesterase (tetradecenoate) | H2O + Tetradecenoyl-CoA (n-C14:1CoA) -> CoA + H+ + Tetradecenoate (n-C14:1) | cytosol | - | - | -
Acyl-[acyl-carrier-protein] synthetase  (n-C14:1) | Acyl carrier protein + ATP + Tetradecenoate (n-C14:1) -> AMP + Diphosphate + Cis-tetradec-7-enoyl-[acyl-carrier protein] (n-C14:1) | cytosol | 6.2.1.20 | WP_073507864.1 | -
Fatty-acyl-ACP hydrolase | H2O + Cis-tetradec-7-enoyl-[acyl-carrier protein] (n-C14:1) -> Acyl carrier protein + H+ + Tetradecenoate (n-C14:1) | cytosol | 3.1.2.14 | - | -
Acyl-[acyl-carrier-protein] synthetase (n-C14:0) | Acyl carrier protein + ATP + Tetradecanoate (n-C14:0) -> AMP + Myristoyl-ACP (n-C14:0ACP) + Diphosphate | cytosol | 6.2.1.20 | WP_073507864.1 | -
Acyl-[acyl-carrier-protein] synthetase  (n-C16:0) | Acyl carrier protein + ATP + Hexadecanoate (n-C16:0) -> AMP + Palmitoyl-ACP (n-C16:0ACP) + Diphosphate | cytosol | 6.2.1.20 | WP_073507864.1 | -
Fatty-acyl-ACP hydrolase | H2O + Palmitoyl-ACP (n-C16:0ACP) -> Acyl carrier protein + H+ + Hexadecanoate (n-C16:0) | cytosol | 3.1.2.14 | - | -
Acyl-[acyl-carrier-protein] synthetase  (n-C16:1) | Acyl carrier protein + ATP + Hexadecenoate (n-C16:1) -> AMP + Cis-hexadec-9-enoyl-[acyl-carrier protein] (n-C16:1) + Diphosphate | cytosol | - | WP_073507864.1 | -
Fatty-acyl-ACP hydrolase | H2O + Cis-hexadec-9-enoyl-[acyl-carrier protein] (n-C16:1) -> Acyl carrier protein + H+ + Hexadecenoate (n-C16:1) | cytosol | 3.1.2.14 | - | -
Acyl-[acyl-carrier-protein] synthetase  (n-C18:1) | Acyl carrier protein + ATP + Octadecenoate (n-C18:1) -> AMP + Cis-octadec-11-enoyl-[acyl-carrier protein] (n-C18:1) + Diphosphate | cytosol | - | WP_073507864.1 | -
Acyl-[acyl-carrier-protein] synthetase  (n-C18:0) | Acyl carrier protein + ATP + Octadecanoate (n-C18:0) -> AMP + Octadecanoyl-ACP (n-C18:0ACP) + Diphosphate | cytosol | 6.2.1.20 | WP_073507864.1 | -
Acyl-[acyl-carrier-protein] synthetase  (n-C12:0) | Acyl carrier protein + ATP + Dodecanoate (n-C12:0) -> AMP + Dodecanoyl-ACP (n-C12:0ACP) + Diphosphate | cytosol | 6.2.1. | WP_073507864.1 | -
3-oxoacyl-[acyl-carrier-protein] synthase (n-C14:0) | Dodecanoyl-ACP (n-C12:0ACP) + H+ + Malonyl-[acyl-carrier protein] -> 3-Oxotetradecanoyl-[acyl-carrier protein] + Acyl carrier protein + CO2 | cytosol | 2.3.1.86 | - | -
3-oxoacyl-[acyl-carrier-protein] reductase (n-C14:0) | 3-Oxotetradecanoyl-[acyl-carrier protein] + H+ + NADPH <-> (R)-3-Hydroxytetradecanoyl-[acyl-carrier protein] + NADP+ | cytosol | 2.3.1.86 | WP_073507839.1 | -
Acyl-[acyl-carrier-protein] synthetase  (n-C10:0) | Acyl carrier protein + ATP + Decanoate (n-C10:0) -> AMP + Decanoyl-ACP (n-C10:0ACP) + Diphosphate | cytosol | 6.2.1.20 | WP_073507864.1 | -
Fatty-acyl-ACP hydrolase | Decanoyl-ACP (n-C10:0ACP) + H2O -> Acyl carrier protein + Decanoate (n-C10:0) + H+ | cytosol | 3.1.2.21 | - | -
Acyl-[acyl-carrier-protein] synthetase  (n-C8:0) | Acyl carrier protein + ATP + Octanoate (n-C8:0) -> AMP + Octanoyl-ACP (n-C8:0ACP) + Diphosphate | cytosol | 6.2.1. | WP_073507864.1 | -
Fatty-acyl-ACP hydrolase | H2O + Octanoyl-ACP (n-C8:0ACP) -> Acyl carrier protein + H+ + Octanoate (n-C8:0) | cytosol | 3.1.2.21 | - | -
Fatty-acyl-ACP hydrolase | Dodecanoyl-ACP (n-C12:0ACP) + H2O -> Acyl carrier protein + Dodecanoate (n-C12:0) + H+ | cytosol | 3.1.2.21 | - | -
Fatty-acid-CoA ligase (hexanoate transport via vectoral Co-A coupling) | ATP [cytosol] + CoA [cytosol] + H+ [periplasm] + Hexanoate (n-C6:0) [periplasm] -> AMP [cytosol] + H+ [cytosol] + Hexanoyl-CoA (n-C6:0CoA) [cytosol] + Diphosphate [cytosol] | several | - | - | -
Fatty-acid-CoA ligase (octanoate transport via vectoral Co-A coupling) | ATP [cytosol] + CoA [cytosol] + H+ [periplasm] + Octanoate (n-C8:0) [periplasm] -> AMP [cytosol] + H+ [cytosol] + Octanoyl-CoA (n-C8:0CoA) [cytosol] + Diphosphate [cytosol] | several | - | - | -
Fatty-acid-CoA thioesterase (octanoate) | H2O + Octanoyl-CoA (n-C8:0CoA) -> CoA + H+ + Octanoate (n-C8:0) | cytosol | - | - | -
Glucosamine-1-phosphate N-acetyltransferase | Acetyl-CoA + D-Glucosamine 1-phosphate -> N-Acetyl-D-glucosamine 1-phosphate + CoA + H+ | cytosol | 2.3.1.157 | WP_074436728.1 | -
UDP-N-acetylglucosamine diphosphorylase | N-Acetyl-D-glucosamine 1-phosphate + H+ + UTP -> Diphosphate + UDP-N-acetyl-D-glucosamine | cytosol | 2.7.7.23 | WP_074436728.1 | -
UDP-N-acetylglucosamine 1-carboxyvinyltransferase | Phosphoenolpyruvate + UDP-N-acetyl-D-glucosamine -> Phosphate + UDP-N-acetyl-3-O-(1-carboxyvinyl)-D-glucosamine | cytosol | 2.5.1.7 | WP_073507947.1 | -
UDP-N-acetylenolpyruvoylglucosamine reductase | H+ + NADPH + UDP-N-acetyl-3-O-(1-carboxyvinyl)-D-glucosamine -> NADP+ + UDP-N-acetylmuramate | cytosol | 1.3.1.98 | WP_073507612.1 | -
UDP-N-acetylmuramoyl-L-alanine synthetase | L-Alanine + ATP + UDP-N-acetylmuramate -> ADP + H+ + Phosphate + UDP-N-acetylmuramoyl-L-alanine | cytosol | 6.3.2.8 | WP_073507611.1 | -
UDP-N-acetylmuramoyl-L-alanyl-D-glutamate synthetase | ATP + D-Glutamate + UDP-N-acetylmuramoyl-L-alanine -> ADP + H+ + Phosphate + UDP-N-acetylmuramoyl-L-alanyl-D-glutamate | cytosol | 6.3.2.9 | WP_066899811.1 | -
UDP-N-acetylmuramoyl-L-alanyl-D-glutamyl-meso-2,6-diaminopimelate synthetase | Meso-2,6-Diaminoheptanedioate + ATP + UDP-N-acetylmuramoyl-L-alanyl-D-glutamate -> ADP + H+ + Phosphate + UDP-N-acetylmuramoyl-L-alanyl-D-gamma-glutamyl-meso-2,6-diaminopimelate | cytosol | 6.3.2.13 | WP_083573730.1 | -
UTP-glucose-1-phosphate uridylyltransferase (irreversible) | D-Glucose 1-phosphate + H+ + UTP -> Diphosphate + UDPglucose | cytosol | 2.7.7.9 | WP_073508278.1 | -
Glutamine-fructose-6-phosphate transaminase | D-Fructose 6-phosphate + L-Glutamine -> D-Glucosamine 6-phosphate + L-Glutamate | cytosol | 2.6.1.16 | WP_073508140.1 | -
Phosphoglucosamine mutase | D-Glucosamine 1-phosphate <-> D-Glucosamine 6-phosphate | cytosol | 5.4.2.10 | WP_073507726.1 | -
Glutamate racemase | D-Glutamate <-> L-Glutamate | cytosol | 5.1.1.3 | WP_073507692.1 | -
Murein D,D-carboxypeptidase (murein5px4p) (periplasm) | H2O + Two disacharide linked murein units, pentapeptide crosslinked tetrapeptide (A2pm->D-ala) (middle of chain) -> D-Alanine + Two disacharide linked murein units, tetrapeptide corsslinked tetrapeptide (A2pm->D-ala) (middle of chain) | extracellular space | 3.4.16.4 | WP_073507985.1 | -
Murein D,D-carboxypeptidase (murein5px4px4p) (periplasm) | H2O + Three disacharide linked murein units (pentapeptide crosslinked tetrapeptide (A2pm->D-ala) tetrapeptide corsslinked tetrapeptide (A2pm->D-ala)) (middle of chain) -> D-Alanine + Three disacharide linked murein units (tetrapeptide crosslinked tetrapeptide (A2pm->D-ala) & tetrapeptide corsslinked tetrapeptide (A2pm->D-ala)) (middle of chain) | extracellular space | 3.4.16.4 | WP_073507985.1 | -
Murein D,D-carboxypeptidase (murein5p5p) (periplasm) | H2O + Two linked disacharide pentapeptide murein units (uncrosslinked, middle of chain) -> D-Alanine + Two linked disacharide pentapeptide and tetrapeptide murein units (uncrosslinked, middle of chain) | extracellular space | 3.4.16.4 | WP_073507985.1 | -
Murein D,D-carboxypeptidase (murein5p4p) (periplasm) | H2O + Two linked disacharide pentapeptide and tetrapeptide murein units (uncrosslinked, middle of chain) -> D-Alanine + Two linked disacharide tetrapeptide murein units (uncrosslinked, middle of chain) | extracellular space | 3.4.16.4 | WP_073507985.1 | -
Murein D,D-carboxypeptidase (murein5p3p) (periplasm) | H2O + Two linked disacharide pentapeptide and tripeptide murein units (uncrosslinked, middle of chain) -> D-Alanine + Two linked disacharide tetrapeptide and tripeptide murein units (uncrosslinked, middle of chain) | extracellular space | 3.4.16.4 | WP_073507985.1 | -
Phospholipase A (phosphatidylglycerol) | H2O + 0.02 Phosphatidylglycerol (Ecoli) -> H+ + 0.36 Hexadecanoate (n-C16:0) + 0.07 Hexadecenoate (n-C16:1) + 0.5 Octadecenoate (n-C18:1) + 0.02 Tetradecanoate (n-C14:0) + 0.05 Tetradecenoate (n-C14:1) + 0.02 Acyl-glycerophosphoglycerol (E.coli) | cytosol | - | - | -
Lysophospholipase L (acyl-glycerophosphoglycerol) | H2O + 0.02 Acyl-glycerophosphoglycerol (E.coli) -> Glycerophosphoglycerol + H+ + 0.36 Hexadecanoate (n-C16:0) + 0.07 Hexadecenoate (n-C16:1) + 0.5 Octadecenoate (n-C18:1) + 0.02 Tetradecanoate (n-C14:0) + 0.05 Tetradecenoate (n-C14:1) | cytosol | - | - | -
Undecaprenyl-diphosphatase | H2O + Undecaprenyl diphosphate -> H+ + Phosphate + Undecaprenyl phosphate | cytosol | - | WP_066899868.1 | -
Undecaprenyl-diphosphatase (periplasm) | H2O + Undecaprenyl diphosphate -> H+ + Phosphate + Undecaprenyl phosphate | extracellular space | - | WP_066899868.1 | -